MapMan bin: Cytoskeleton organisation > microtubular network > Kinesin microtubule-based motor protein activities > motor protein (Kinesin-10)
Species: Fragaria vesca
Database: MapMan bin assignment (PLAZA 5.0)
Identifier: 20.1.3.9
Parent bin: Cytoskeleton organisation > microtubular network > Kinesin microtubule-based motor protein activities

Genes assigned to this bin (3):
- FvH4_4g04000
- FvH4_7g29790
- FvH4_6g13700
